# Brevibacterium linens SMQ-1335

Carbohydrate-active enzymes of this genome, by CAZy family (locus or protein name [GenBank protein]).
Taxonomy ID: 1703
Lineage: cellular organisms; Bacteria; Bacillati; Actinomycetota; Actinomycetes; Micrococcales; Brevibacteriaceae; Brevibacterium
Glycoside Hydrolases (GH) in 11 proteins; GlycosylTransferases (GT) in 32 proteins; Carbohydrate Esterases (CE) in 3 proteins; Carbohydrate-Binding Modules (CBM) in 2 proteins

GH1 (1): BLSMQ_1828 [AOP53538.1]
GH3 (1): BLSMQ_2941 [AOP54647.1]
GH15 (2): BLSMQ_3709 [AOP55407.1]; BLSMQ_1788 [AOP53498.1]
GH79 (1): BLSMQ_0542 [AOP52256.1]
GH114 (1): BLSMQ_0353 [AOP52071.1]
GH184 (3): BLSMQ_3786 [AOP55484.1]; BLSMQ_3626 [AOP55324.1]; BLSMQ_3788 [AOP55486.1]
GHnc (1): BLSMQ_2009 [AOP53719.1]
GT1 (1): BLSMQ_3383 [AOP55083.1]
GT2 (8): BLSMQ_2067 [AOP53773.1]; BLSMQ_3048 (fragment) [AOP54750.1]; BLSMQ_3088 [AOP54790.1]; BLSMQ_3086 [AOP54788.1]; BLSMQ_3589 [AOP55287.1]; BLSMQ_0604 [AOP52318.1]; BLSMQ_1214 [AOP52924.1]; BLSMQ_3042 [AOP54744.1]
GT4 (10): BLSMQ_2862 [AOP54568.1]; BLSMQ_3381 [AOP55081.1]; BLSMQ_3087 [AOP54789.1]; BLSMQ_3382 [AOP55082.1]; BLSMQ_1439 [AOP53149.1]; BLSMQ_2974 [AOP54680.1]; BLSMQ_1886 (fragment) [AOP53596.1]; BLSMQ_1818 [AOP53528.1]; BLSMQ_3298 [AOP54998.1]; BLSMQ_2396 [AOP54102.1]
GT20 (2): BLSMQ_0510 [AOP52224.1]; BLSMQ_3268 [AOP54968.1]
GT28 (2): BLSMQ_1922 [AOP53632.1]; BLSMQ_2342 [AOP54048.1]
GT39 (1): BLSMQ_3038 [AOP54740.1]
GT51 (2): BLSMQ_3831 [AOP55527.1]; BLSMQ_0924 [AOP52636.1]
GT119 (2): BLSMQ_2343 [AOP54049.1]; BLSMQ_0044 [AOP51766.1]
GTnc (4): BLSMQ_1678 [AOP53388.1]; BLSMQ_3089 [AOP54791.1]; BLSMQ_0607 [AOP52321.1]; BLSMQ_2395 [AOP54101.1]
CE9 (1): BLSMQ_3654 [AOP55352.1]
CE14 (2): BLSMQ_1667 [AOP53377.1]; BLSMQ_1546 [AOP53256.1]
CBM50 (1): BLSMQ_1526 [AOP53236.1]
CBM50+CBM50+GH23 (1): BLSMQ_2360 [AOP54066.1]